Reactions with no subsystem in Methylobacterium sp. 4-46 (part 1 of 2)
Subsystem of KBase model GCF_000019365.1, a genome-scale metabolic model of Methylobacterium sp. 4-46. It holds 225 reactions and 282 genes.

1. palmitoyl-lipoteichoic acid synthesis (n=24), linked, glucose substituted, EC 2.4.1.52
   24 UDP-glucose + Palmitoyllipoteichoic acid (n=24), linked, unsubstituted <=> 24 UDP + Palmitoyllipoteichoic acid (n=24), linked, glucose substituted  (cytosol)
   Genes: M446_RS29405

2. FACOAL160(ISO), EC 6.2.1.3
   ATP + CoA + fa6 => PPi + AMP + fa6coa  (cytosol)
   Genes: M446_RS29365 and M446_RS06175 and M446_RS10985 and M446_RS18465 and M446_RS29150 and M446_RS01145 and M446_RS00965 and M446_RS31565 and M446_RS13760 and M446_RS00845 and M446_RS13765 and M446_RS11040 and M446_RS33990 and M446_RS21945 and M446_RS25875

3. isohexadecanoyl-1-acylglycerol-3-phosphate O-acyltransferase, EC 2.3.1.51
   fa6coa + 1-isohexadecanoyl-sn-glycerol 3-phosphate => CoA + H+ + 1,2-diisohexadecanoyl-sn-glycerol 3-phosphate  (cytosol)
   Genes: M446_RS16165 and M446_RS04570

4. isohexadecanoyl-phosphatidate cytidylyltransferase, EC 2.7.7.41
   CTP + 1,2-diisohexadecanoyl-sn-glycerol 3-phosphate <=> PPi + H+ + CDP-1,2-diisohexadecanoylglycerol  (cytosol)
   Genes: M446_RS03115

5. isohexadecanoyl-CDPdiacylglycerol-serine O-phosphatidyltransferase, EC 2.7.8.8
   L-Serine + CDP-1,2-diisohexadecanoylglycerol => CMP + 2 H+ + Diisohexadecanoylphosphatidylserine  (cytosol)
   Genes: M446_RS03410

6. isohexadecanoyl-phosphatidylserine decarboxylase, EC 4.1.1.65
   2 H+ + Diisohexadecanoylphosphatidylserine <=> CO2 + Diisohexadecanoylphosphatidylethanolamine  (cytosol)
   Genes: M446_RS03405 and M446_RS22160

7. isohexadecanoyl-CDPdiacylglycerol:sn-glycerol-3-phosphate 3-phosphatidyltransferase, EC 2.7.8.5
   Glycerol-3-phosphate + CDP-1,2-diisohexadecanoylglycerol <=> CMP + Diisohexadecanoylphosphatidylglycerophosphate  (cytosol)
   Genes: M446_RS12680 and M446_RS24865

8. isohexadecanoyl-glycerol-3-phosphate O-acyltransferase, EC 2.3.1.15
   Glycerol-3-phosphate + fa6coa => CoA + 1-isohexadecanoyl-sn-glycerol 3-phosphate  (cytosol)
   Genes: M446_RS30140 and M446_RS20790

9. 14-methyl-pentadecanoyl-ACP:[acyl-carrier-protein] transferase, EC 2.3.1.0
   CoA + 2 H+ + 14-methyl-pentadecanoyl-ACP <=> fa6coa + ACP  (cytosol)
   Genes: M446_RS15330 and M446_RS33195 and M446_RS00835 and M446_RS00840 and M446_RS00850

10. [Acyl-carrier-protein] acetyltransferase
   CoA + Myristoyl-ACP <=> Myristoyl-CoA + ACP  (cytosol)
   Genes: M446_RS15330 and M446_RS33195 and M446_RS00835 and M446_RS00840 and M446_RS00850

11. myristoyl-glycerol-3-phosphate O-acyltransferase, EC 2.3.1.15
   Glycerol-3-phosphate + Myristoyl-CoA => CoA + 1-tetradecanoyl-sn-glycerol 3-phosphate  (cytosol)
   Genes: M446_RS30140 and M446_RS20790

12. myristoyl-1-acylglycerol-3-phosphate O-acyltransferase, EC 2.3.1.51
   H+ + Myristoyl-CoA + 1-tetradecanoyl-sn-glycerol 3-phosphate => CoA + 1,2-ditetradecanoyl-sn-glycerol 3-phosphate  (cytosol)
   Genes: M446_RS16165 and M446_RS04570

13. stearyl-ACP:[acyl-carrier-protein] transferase, EC 2.3.1.3
   CoA + H+ + Octodecanoyl-ACP <=> strcoa + ACP  (cytosol)
   Genes: M446_RS15330 and M446_RS33195 and M446_RS00835 and M446_RS00840 and M446_RS00850

14. stearoyl-1-acylglycerol-3-phosphate O-acyltransferase, EC 2.3.1.51
   H+ + strcoa + 1-octadecanoyl-sn-glycerol 3-phosphate => CoA + 1,2-dioctadecanoyl-sn-glycerol 3-phosphate  (cytosol)
   Genes: M446_RS16165 and M446_RS04570

15. 13-methyl-tetra-decanoyl-ACP:[acyl-carrier-protein] transferase, EC 2.3.1.0
   CoA + 2 H+ + 13-methyl-tetra-decanoyl-ACP <=> fa3coa + ACP  (cytosol)
   Genes: M446_RS15330 and M446_RS33195 and M446_RS00835 and M446_RS00840 and M446_RS00850

16. isopentadecanoyl-glycerol-3-phosphate O-acyltransferase, EC 2.3.1.15
   Glycerol-3-phosphate + fa3coa => CoA + 1-isopentadecanoyl-sn-glycerol 3-phosphate  (cytosol)
   Genes: M446_RS30140 and M446_RS20790

17. isopentadecanoyl-1-acylglycerol-3-phosphate O-acyltransferase, EC 2.3.1.51
   fa3coa + 1-isopentadecanoyl-sn-glycerol 3-phosphate => CoA + H+ + 1,2-diisopentadecanoyl-sn-glycerol 3-phosphate  (cytosol)
   Genes: M446_RS16165 and M446_RS04570

18. isopentadecanoyl-phosphatidate cytidylyltransferase, EC 2.7.7.41
   CTP + 1,2-diisopentadecanoyl-sn-glycerol 3-phosphate <=> PPi + H+ + CDP-1,2-diisopentadecanoylglycerol  (cytosol)
   Genes: M446_RS03115

19. isopentadecanoyl-CDPdiacylglycerol:sn-glycerol-3-phosphate 3-phosphatidyltransferase, EC 2.7.8.5
   Glycerol-3-phosphate + CDP-1,2-diisopentadecanoylglycerol <=> CMP + Diisopentadecanoylphosphatidylglycerophosphate  (cytosol)
   Genes: M446_RS12680 and M446_RS24865

20. isopentadecanoyl-CDPdiacylglycerol-serine O-phosphatidyltransferase, EC 2.7.8.8
   L-Serine + CDP-1,2-diisopentadecanoylglycerol => CMP + 2 H+ + Diisopentadecanoylphosphatidylserine  (cytosol)
   Genes: M446_RS03410

21. isopentadecanoyl-phosphatidylserine decarboxylase, EC 4.1.1.65
   2 H+ + Diisopentadecanoylphosphatidylserine <=> CO2 + Diisopentadecanoylphosphatidylethanolamine  (cytosol)
   Genes: M446_RS03405 and M446_RS22160

22. 2-methylbutanoyl-CoA:[acyl-carrier-protein] transferase, EC 2.3.1.0
   2-Methylbutyryl-CoA + ACP <=> CoA + H+ + 2-methylbutyryl-ACP  (cytosol)
   Genes: M446_RS15330 and M446_RS33195 and M446_RS00835 and M446_RS00840 and M446_RS00850

23. 4-methyl-3-oxo-hexanoyl-ACP:malonyl-[acyl-carrier-protein] C-acyltransferase (decarboxylating), EC 2.3.1.0
   Malonyl-acyl-carrierprotein- + 2-methylbutyryl-ACP => CO2 + ACP + 4-methyl-3-oxo-hexanoyl-ACP  (cytosol)
   Genes: M446_RS15315 and M446_RS30145 and M446_RS23355

24. 2-methylpropionyl-CoA:[acyl-carrier-protein] transferase, EC 2.3.1.0
   Isobutyryl-CoA + ACP <=> CoA + H+ + isobutyryl-ACP  (cytosol)
   Genes: M446_RS15330 and M446_RS33195 and M446_RS00835 and M446_RS00840 and M446_RS00850

25. 2-methylpropionyl-ACP:malonyl-[acyl-carrier-protein] C-acyltransferase (decarboxylating), EC 2.3.1.0
   Malonyl-acyl-carrierprotein- + isobutyryl-ACP => CO2 + ACP + 4-methyl-3-oxo-pentanoyl-ACP  (cytosol)
   Genes: M446_RS23355 and M446_RS30145 and M446_RS15315

26. 14-methyl-hexa-decanoyl-ACP:[acyl-carrier-protein] transferase, EC 2.3.1.0
   CoA + 2 H+ + 14-methyl-hexa-decanoyl-ACP <=> fa12coa + ACP  (cytosol)
   Genes: M446_RS15330 and M446_RS33195 and M446_RS00835 and M446_RS00840 and M446_RS00850

27. anteisoheptadecanoyl-1-acylglycerol-3-phosphate O-acyltransferase, EC 2.3.1.51
   fa12coa + 1-anteisoheptadecanoyl-sn-glycerol 3-phosphate => CoA + H+ + 1,2-dianteisoheptadecanoyl-sn-glycerol 3-phosphate  (cytosol)
   Genes: M446_RS16165 and M446_RS04570

28. anteisoheptadecanoyl-phosphatidate cytidylyltransferase, EC 2.7.7.41
   CTP + 1,2-dianteisoheptadecanoyl-sn-glycerol 3-phosphate <=> PPi + H+ + CDP-1,2-dianteisoheptadecanoylglycerol  (cytosol)
   Genes: M446_RS03115

29. anteisoheptadecanoyl-CDPdiacylglycerol-serine O-phosphatidyltransferase, EC 2.7.8.8
   L-Serine + CDP-1,2-dianteisoheptadecanoylglycerol => CMP + 2 H+ + Dianteisoheptadecanoylphosphatidylserine  (cytosol)
   Genes: M446_RS03410

30. anteisoheptadecanoyl-phosphatidylserine decarboxylase, EC 4.1.1.65
   2 H+ + Dianteisoheptadecanoylphosphatidylserine <=> CO2 + Dianteisoheptadecanoylphosphatidylethanolamine  (cytosol)
   Genes: M446_RS03405 and M446_RS22160

31. GramNegativeBiomass auto biomass
   35.5403 H2O + 40.1102 ATP + 0.00309647 NAD + 0.00309647 NADP + 0.00309647 CoA + 0.00309647 FAD + 0.00309647 Pyridoxal phosphate + 0.00309647 S-Adenosyl-L-methionine + 0.219088 L-Glutamate + 0.00309647 Heme + 0.00309647 Mn2+ + 0.50987 Glycine + 0.00309647 Zn2+ + 0.427934 L-Alanine + 0.135407 GTP + 0.285438 L-Lysine + 0.200831 L-Aspartate + 0.00309647 GSH + 0.00309647 Sulfate + 0.246697 L-Arginine + 0.0841036 CTP + 0.219088 L-Glutamine + 0.179456 L-Serine + 0.00309647 TPP + 0.00309647 Cu2+ + 0.127801 L-Methionine + 0.0908319 UTP + 0.00309647 Ca2+ + 0.0472019 L-Tryptophan + 0.154519 L-Phenylalanine + 0.120677 L-Tyrosine + 0.0761465 L-Cysteine + 0.00309647 Tetrahydrofolate + 0.00309647 Cl- + 0.375389 L-Leucine + 0.00912975 dATP + 0.00309647 Putrescine + 0.0792636 L-Histidine + 0.184355 L-Proline + 0.200831 L-Asparagine + 0.00309647 Co2+ + 0.352233 L-Valine + 0.211073 L-Threonine + 0.00309647 Calomide + 0.00309647 10-Formyltetrahydrofolate + 0.00309647 K+ + 0.00309647 Riboflavin + 0.0229045 dGTP + 0.00309647 Mg + 0.00309647 Spermidine + 0.241799 L-Isoleucine + 0.00309647 5-Methyltetrahydrofolate + 0.0229045 dCTP + 0.00912975 TTP + 0.00309647 Siroheme + 0.0250106 Bactoprenyl diphosphate + 0.00309647 Fe2+ + 0.00309647 fe3 + 0.00309647 ACP + 0.00309647 2-Demethylmenaquinone 8 + 0.0250106 core oligosaccharide lipid A + 0.00309647 Menaquinone 8 + 0.010648 phosphatidylethanolamine dioctadecanoyl + 0.010648 Phosphatidylglycerol dioctadecanoyl + 0.00309647 Ubiquinone-8 + 0.0250106 Peptidoglycan polymer (n subunits) + 0.010648 Diisoheptadecanoylphosphatidylethanolamine + 0.010648 Dianteisoheptadecanoylphosphatidylethanolamine + 0.010648 Diisoheptadecanoylphosphatidylglycerol + 0.010648 Dianteisoheptadecanoylphosphatidylglycerol + 0.010648 Stearoylcardiolipin (B. subtilis) + 0.010648 Isoheptadecanoylcardiolipin (B. subtilis) + 0.010648 Anteisoheptadecanoylcardiolipin (B. subtilis) + Protein biosynthesis + DNA replication + RNA transcription => 40 ADP + 39.9969 Phosphate + 0.484587 PPi + 40 H+ + 0.00309647 Dimethylbenzimidazole + 0.00309647 Cobinamide + Biomass + 0.00309647 apo-ACP + 0.0250106 Peptidoglycan polymer (n-1 subunits)  (cytosol)

32. Peptidoglycan subunit synthesis
   Undecaprenyl-diphospho-N-acetylmuramoyl--N-acetylglucosamine-L-ala-D-glu-meso-2-6-diaminopimeloyl-D-ala-D-ala + Peptidoglycan polymer (n-1 subunits) <=> Bactoprenyl diphosphate + Peptidoglycan polymer (n subunits)  (cytosol)
   Genes: M446_RS25745 and M446_RS01980 and M446_RS18155 and M446_RS04970 and M446_RS14465 and M446_RS05320 and M446_RS32825 and M446_RS28215

33. anteisoheptadecanoyl-CDPdiacylglycerol:sn-glycerol-3-phosphate 3-phosphatidyltransferase, EC 2.7.8.5
   Glycerol-3-phosphate + CDP-1,2-dianteisoheptadecanoylglycerol <=> CMP + Dianteisoheptadecanoylphosphatidylglycerophosphate  (cytosol)
   Genes: M446_RS12680 and M446_RS24865

34. anteisoheptadecanoyl-Phosphatidylglycerophosphate phosphohydrolase, EC 3.1.3.27
   H2O + Dianteisoheptadecanoylphosphatidylglycerophosphate => Phosphate + H+ + Dianteisoheptadecanoylphosphatidylglycerol  (cytosol)

35. anteisoheptadecanoyl-cardiolipin synthase
   2 Dianteisoheptadecanoylphosphatidylglycerol <=> Glycerol + Anteisoheptadecanoylcardiolipin (B. subtilis)  (cytosol)
   Genes: M446_RS07925

36. stearoyl-cardiolipin synthase
   2 Phosphatidylglycerol dioctadecanoyl <=> Glycerol + Stearoylcardiolipin (B. subtilis)  (cytosol)
   Genes: M446_RS07925

37. isoheptadecanoyl-cardiolipin synthase
   2 Diisoheptadecanoylphosphatidylglycerol <=> Glycerol + Isoheptadecanoylcardiolipin (B. subtilis)  (cytosol)
   Genes: M446_RS07925

38. myristoyl-cardiolipin synthase
   2 Phosphatidylglycerol ditetradecanoyl <=> Glycerol + Myristoylcardiolipin (B. subtilis)  (cytosol)
   Genes: M446_RS07925

39. isohexadecanoyl-cardiolipin synthase
   2 Diisohexadecanoylphosphatidylglycerol <=> Glycerol + Isohexadecanoylcardiolipin (B. subtilis)  (cytosol)
   Genes: M446_RS07925

40. isopentadecanoyl-cardiolipin synthase
   2 Diisopentadecanoylphosphatidylglycerol <=> Glycerol + Isopentadecanoylcardiolipin (B. subtilis)  (cytosol)
   Genes: M446_RS07925

41. palmitoyl-cardiolipin synthase
   2 Phosphatidylglycerol dihexadecanoyl <=> Glycerol + Palmitoylcardiolipin (B. subtilis)  (cytosol)
   Genes: M446_RS07925

42. isotetradecanoyl-cardiolipin synthase
   2 Diisotetradecanoylphosphatidylglycerol <=> Glycerol + Isotetradecanoylcardiolipin (B. subtilis)  (cytosol)
   Genes: M446_RS07925

43. anteisopentadecanoyl-cardiolipin synthase
   2 Dianteisopentadecanoylphosphatidylglycerol <=> Glycerol + Anteisopentadecanoylcardiolipin (B. subtilis)  (cytosol)
   Genes: M446_RS07925

44. anteisoheptadecanoyl-glycerol-3-phosphate O-acyltransferase, EC 2.3.1.15
   Glycerol-3-phosphate + fa12coa => CoA + 1-anteisoheptadecanoyl-sn-glycerol 3-phosphate  (cytosol)
   Genes: M446_RS30140 and M446_RS20790

45. 12-methyl-tetra-decanoyl-ACP:[acyl-carrier-protein] transferase, EC 2.3.1.0
   CoA + 2 H+ + 12-methyl-tetra-decanoyl-ACP <=> fa4coa + ACP  (cytosol)
   Genes: M446_RS15330 and M446_RS33195 and M446_RS00835 and M446_RS00840 and M446_RS00850

46. anteisopentadecanoyl-glycerol-3-phosphate O-acyltransferase, EC 2.3.1.15
   Glycerol-3-phosphate + fa4coa => CoA + 1-anteisopentadecanoyl-sn-glycerol 3-phosphate  (cytosol)
   Genes: M446_RS30140 and M446_RS20790

47. anteisopentadecanoyl-1-acylglycerol-3-phosphate O-acyltransferase, EC 2.3.1.51
   fa4coa + 1-anteisopentadecanoyl-sn-glycerol 3-phosphate => CoA + H+ + 1,2-dianteisopentadecanoyl-sn-glycerol 3-phosphate  (cytosol)
   Genes: M446_RS16165 and M446_RS04570

48. anteisopentadecanoyl-phosphatidate cytidylyltransferase, EC 2.7.7.41
   CTP + 1,2-dianteisopentadecanoyl-sn-glycerol 3-phosphate <=> PPi + H+ + CDP-1,2-dianteisopentadecanoylglycerol  (cytosol)
   Genes: M446_RS03115

49. anteisopentadecanoyl-CDPdiacylglycerol-serine O-phosphatidyltransferase, EC 2.7.8.8
   L-Serine + CDP-1,2-dianteisopentadecanoylglycerol => CMP + 2 H+ + Dianteisopentadecanoylphosphatidylserine  (cytosol)
   Genes: M446_RS03410

50. anteisopentadecanoyl-phosphatidylserine decarboxylase, EC 4.1.1.65
   2 H+ + Dianteisopentadecanoylphosphatidylserine <=> CO2 + Dianteisopentadecanoylphosphatidylethanolamine  (cytosol)
   Genes: M446_RS03405 and M446_RS22160

51. anteisopentadecanoyl-CDPdiacylglycerol:sn-glycerol-3-phosphate 3-phosphatidyltransferase, EC 2.7.8.5
   Glycerol-3-phosphate + CDP-1,2-dianteisopentadecanoylglycerol <=> CMP + Dianteisopentadecanoylphosphatidylglycerophosphate  (cytosol)
   Genes: M446_RS12680 and M446_RS24865

52. 12-methyl-tridecanoyl-ACP:[acyl-carrier-protein] transferase, EC 2.3.1.0
   CoA + 2 H+ + 12-methyl-tridecanoyl-ACP <=> fa1coa + ACP  (cytosol)
   Genes: M446_RS15330 and M446_RS33195 and M446_RS00835 and M446_RS00840 and M446_RS00850

53. isotetradecanoyl-1-acylglycerol-3-phosphate O-acyltransferase, EC 2.3.1.51
   fa1coa + 1-isotetradecanoyl-sn-glycerol 3-phosphate => CoA + H+ + 1,2-diisotetradecanoyl-sn-glycerol 3-phosphate  (cytosol)
   Genes: M446_RS16165 and M446_RS04570

54. isotetradecanoyl-phosphatidate cytidylyltransferase, EC 2.7.7.41
   CTP + 1,2-diisotetradecanoyl-sn-glycerol 3-phosphate <=> PPi + H+ + CDP-1,2-diisotetradecanoylglycerol  (cytosol)
   Genes: M446_RS03115

55. isotetradecanoyl-CDPdiacylglycerol-serine O-phosphatidyltransferase, EC 2.7.8.8
   L-Serine + CDP-1,2-diisotetradecanoylglycerol => CMP + 2 H+ + Diisotetradecanoylphosphatidylserine  (cytosol)
   Genes: M446_RS03410

56. isotetradecanoyl-phosphatidylserine decarboxylase, EC 4.1.1.65
   2 H+ + Diisotetradecanoylphosphatidylserine <=> CO2 + Diisotetradecanoylphosphatidylethanolamine  (cytosol)
   Genes: M446_RS03405 and M446_RS22160

57. isotetradecanoyl-CDPdiacylglycerol:sn-glycerol-3-phosphate 3-phosphatidyltransferase, EC 2.7.8.5
   Glycerol-3-phosphate + CDP-1,2-diisotetradecanoylglycerol <=> CMP + Diisotetradecanoylphosphatidylglycerophosphate  (cytosol)
   Genes: M446_RS12680 and M446_RS24865

58. isotetradecanoyl-glycerol-3-phosphate O-acyltransferase, EC 2.3.1.15
   Glycerol-3-phosphate + fa1coa => CoA + 1-isotetradecanoyl-sn-glycerol 3-phosphate  (cytosol)
   Genes: M446_RS30140 and M446_RS20790

59. 15-methyl-hexa-decanoyl-ACP:[acyl-carrier-protein] transferase, EC 2.3.1.0
   CoA + 2 H+ + 15-methyl-hexa-decanoyl-ACP <=> fa11coa + ACP  (cytosol)
   Genes: M446_RS15330 and M446_RS33195 and M446_RS00835 and M446_RS00840 and M446_RS00850

60. isoheptadecanoyl-glycerol-3-phosphate O-acyltransferase, EC 2.3.1.15
   Glycerol-3-phosphate + fa11coa => CoA + 1-isoheptadecanoyl-sn-glycerol 3-phosphate  (cytosol)
   Genes: M446_RS30140 and M446_RS20790

61. isoheptadecanoyl-1-acylglycerol-3-phosphate O-acyltransferase, EC 2.3.1.51
   fa11coa + 1-isoheptadecanoyl-sn-glycerol 3-phosphate => CoA + H+ + 1,2-diisoheptadecanoyl-sn-glycerol 3-phosphate  (cytosol)
   Genes: M446_RS16165 and M446_RS04570

62. isoheptadecanoyl-phosphatidate cytidylyltransferase, EC 2.7.7.41
   CTP + 1,2-diisoheptadecanoyl-sn-glycerol 3-phosphate <=> PPi + H+ + CDP-1,2-diisoheptadecanoylglycerol  (cytosol)
   Genes: M446_RS03115

63. isoheptadecanoyl-CDPdiacylglycerol-serine O-phosphatidyltransferase, EC 2.7.8.8
   L-Serine + CDP-1,2-diisoheptadecanoylglycerol => CMP + 2 H+ + Diisoheptadecanoylphosphatidylserine  (cytosol)
   Genes: M446_RS03410

64. isoheptadecanoyl-phosphatidylserine decarboxylase, EC 4.1.1.65
   2 H+ + Diisoheptadecanoylphosphatidylserine <=> CO2 + Diisoheptadecanoylphosphatidylethanolamine  (cytosol)
   Genes: M446_RS03405 and M446_RS22160

65. isoheptadecanoyl-CDPdiacylglycerol:sn-glycerol-3-phosphate 3-phosphatidyltransferase, EC 2.7.8.5
   Glycerol-3-phosphate + CDP-1,2-diisoheptadecanoylglycerol <=> CMP + Diisoheptadecanoylphosphatidylglycerophosphate  (cytosol)
   Genes: M446_RS12680 and M446_RS24865

66. isoheptadecanoyl-Phosphatidylglycerophosphate phosphohydrolase, EC 3.1.3.27
   H2O + Diisoheptadecanoylphosphatidylglycerophosphate => Phosphate + H+ + Diisoheptadecanoylphosphatidylglycerol  (cytosol)

67. 3-methylbutanoyl-CoA:[acyl-carrier-protein] transferase, EC 2.3.1.0
   Isovaleryl-CoA + ACP <=> CoA + H+ + isovaleryl-ACP  (cytosol)
   Genes: M446_RS15330 and M446_RS33195 and M446_RS00835 and M446_RS00840 and M446_RS00850

68. 3-methylbutanoyl-ACP:malonyl-[acyl-carrier-protein] C-acyltransferase (decarboxylating), EC 2.3.1.0
   Malonyl-acyl-carrierprotein- + isovaleryl-ACP => CO2 + ACP + 5-methyl-3-oxo-hexanoyl-ACP  (cytosol)
   Genes: M446_RS23355 and M446_RS30145 and M446_RS15315

69. 5-methyl-3-oxo-hexanoyl-ACP:NADP+ oxidoreductase, EC 1.1.1.0
   NADPH + H+ + 5-methyl-3-oxo-hexanoyl-ACP <=> NADP + 5-methyl-3-hydroxy-hexanoyl-ACP  (cytosol)
   Genes: M446_RS01140 and M446_RS08170 and M446_RS28920 and M446_RS16200 and M446_RS13150 and M446_RS15325 and M446_RS27200 and M446_RS08185 and M446_RS29825 and M446_RS01545 and M446_RS04435 and M446_RS14660 and M446_RS15205 and M446_RS11305 and M446_RS09860 and M446_RS19990 and M446_RS34350 and M446_RS31570 and M446_RS17395 and M446_RS23360

70. 5-methyl-3-hydroxy-hexanoyl-ACP hydro-lyase, EC 4.2.1.0
   5-methyl-3-hydroxy-hexanoyl-ACP => H2O + 5-methyl-trans-hex-2-enoyl-ACP  (cytosol)

71. 5-methyl-trans-hex-2-enoyl-ACP:NAD+ oxidoreductase (A-specific), EC 1.3.1.0
   NADH + H+ + 5-methyl-trans-hex-2-enoyl-ACP => NAD + 5-methyl-hexanoyl-ACP  (cytosol)
   Genes: M446_RS10580 and M446_RS08310 and M446_RS07335 and M446_RS29470

72. 5-methyl-hexanoyl-ACP:malonyl-[acyl-carrier-protein] C-acyltransferase (decarboxylating), EC 2.3.1.0
   Malonyl-acyl-carrierprotein- + 5-methyl-hexanoyl-ACP => CO2 + ACP + 7-methyl-3-oxo-octanoyl-ACP  (cytosol)
   Genes: M446_RS15315 and M446_RS30145 and M446_RS23355

73. 7-methyl-3-oxo-octanoyl-ACP:NADP+ oxidoreductase, EC 1.1.1.0
   NADPH + H+ + 7-methyl-3-oxo-octanoyl-ACP <=> NADP + 7-methyl-3-hydroxy-octanoyl-ACP  (cytosol)
   Genes: M446_RS01140 and M446_RS08170 and M446_RS28920 and M446_RS16200 and M446_RS13150 and M446_RS15325 and M446_RS27200 and M446_RS08185 and M446_RS29825 and M446_RS01545 and M446_RS04435 and M446_RS14660 and M446_RS15205 and M446_RS11305 and M446_RS09860 and M446_RS19990 and M446_RS34350 and M446_RS31570 and M446_RS17395 and M446_RS23360

74. 7-methyl-3-hydroxy-octanoyl-ACP hydro-lyase, EC 4.2.1.0
   7-methyl-3-hydroxy-octanoyl-ACP => H2O + 7-methyl-trans-oct-2-enoyl-ACP  (cytosol)

75. 7-methyl-trans-oct-2-enoyl-ACP:NAD+ oxidoreductase (A-specific), EC 1.3.1.0
   NADH + H+ + 7-methyl-trans-oct-2-enoyl-ACP => NAD + 7-methyl-octanoyl-ACP  (cytosol)
   Genes: M446_RS10580 and M446_RS07335 and M446_RS08310 and M446_RS29470

76. 7-methyl-octanoyl-ACP:malonyl-[acyl-carrier-protein] C-acyltransferase (decarboxylating), EC 2.3.1.0
   Malonyl-acyl-carrierprotein- + 7-methyl-octanoyl-ACP => CO2 + ACP + 9-methyl-3-oxo-decanoyl-ACP  (cytosol)
   Genes: M446_RS15315 and M446_RS30145 and M446_RS23355

77. 9-methyl-3-oxo-decanoyl-ACP:NADP+ oxidoreductase, EC 1.1.1.0
   NADPH + H+ + 9-methyl-3-oxo-decanoyl-ACP <=> NADP + 9-methyl-3-hydroxy-decanoyl-ACP  (cytosol)
   Genes: M446_RS01140 and M446_RS08170 and M446_RS28920 and M446_RS16200 and M446_RS27200 and M446_RS13150 and M446_RS15325 and M446_RS08185 and M446_RS29825 and M446_RS01545 and M446_RS19990 and M446_RS14660 and M446_RS04435 and M446_RS11305 and M446_RS09860 and M446_RS15205 and M446_RS34350 and M446_RS31570 and M446_RS17395 and M446_RS23360

78. 9-methyl-3-hydroxy-decanoyl-ACP hydro-lyase, EC 4.2.1.0
   9-methyl-3-hydroxy-decanoyl-ACP => H2O + 9-methyl-trans-dec-2-enoyl-ACP  (cytosol)

79. 9-methyl-trans-dec-2-enoyl-ACP:NAD+ oxidoreductase (A-specific), EC 1.3.1.0
   NADH + H+ + 9-methyl-trans-dec-2-enoyl-ACP => NAD + 9-methyl-decanoyl-ACP  (cytosol)
   Genes: M446_RS10580 and M446_RS07335 and M446_RS08310 and M446_RS29470

80. 9-methyl-decanoyl-ACP:malonyl-[acyl-carrier-protein] C-acyltransferase (decarboxylating), EC 2.3.1.0
   Malonyl-acyl-carrierprotein- + 9-methyl-decanoyl-ACP => CO2 + ACP + 11-methyl-3-oxo-dodecanoyl-ACP  (cytosol)
   Genes: M446_RS15315 and M446_RS30145 and M446_RS23355

81. 11-methyl-3-oxo-dodecanoyl-ACP:NADP+ oxidoreductase, EC 1.1.1.0
   NADPH + H+ + 11-methyl-3-oxo-dodecanoyl-ACP <=> NADP + 11-methyl-3-hydroxy-dodecanoyl-ACP  (cytosol)
   Genes: M446_RS08170 and M446_RS28920 and M446_RS16200 and M446_RS13150 and M446_RS15325 and M446_RS27200 and M446_RS08185 and M446_RS29825 and M446_RS01545 and M446_RS19990 and M446_RS04435 and M446_RS14660 and M446_RS15205 and M446_RS11305 and M446_RS09860 and M446_RS01140 and M446_RS34350 and M446_RS31570 and M446_RS17395 and M446_RS23360

82. 11-methyl-3-hydroxy-dodecanoyl-ACP hydro-lyase, EC 4.2.1.0
   11-methyl-3-hydroxy-dodecanoyl-ACP => H2O + 11-methyl-trans-dodec-2-enoyl-ACP  (cytosol)

83. 11-methyl-trans-dodec-2-enoyl-ACP:NAD+ oxidoreductase (A-specific), EC 1.3.1.0
   NADH + H+ + 11-methyl-trans-dodec-2-enoyl-ACP => NAD + 11-methyl-dodecanoyl-ACP  (cytosol)
   Genes: M446_RS10580 and M446_RS07335 and M446_RS08310 and M446_RS29470

84. 11-methyl-dodecanoyl-ACP:malonyl-[acyl-carrier-protein] C-acyltransferase (decarboxylating), EC 2.3.1.0
   Malonyl-acyl-carrierprotein- + 11-methyl-dodecanoyl-ACP => CO2 + ACP + 13-methyl-3-oxo-tetra-decanoyl-ACP  (cytosol)
   Genes: M446_RS15315 and M446_RS30145 and M446_RS23355

85. 13-methyl-3-oxo-tetra-decanoyl-ACP:NADP+ oxidoreductase, EC 1.1.1.0
   NADPH + H+ + 13-methyl-3-oxo-tetra-decanoyl-ACP <=> NADP + 13-methyl-3-hydroxy-tetra-decanoyl-ACP  (cytosol)
   Genes: M446_RS01140 and M446_RS08170 and M446_RS28920 and M446_RS16200 and M446_RS27200 and M446_RS15325 and M446_RS13150 and M446_RS08185 and M446_RS29825 and M446_RS01545 and M446_RS19990 and M446_RS14660 and M446_RS04435 and M446_RS11305 and M446_RS09860 and M446_RS15205 and M446_RS34350 and M446_RS31570 and M446_RS17395 and M446_RS23360

86. 13-methyl-3-hydroxy-tetra-decanoyl-ACP hydro-lyase, EC 4.2.1.0
   13-methyl-3-hydroxy-tetra-decanoyl-ACP => H2O + 13-methyl-trans-tetra-dec-2-enoyl-ACP  (cytosol)

87. 13-methyl-trans-tetra-dec-2-enoyl-ACP:NAD+ oxidoreductase (A-specific), EC 1.3.1.0
   NADH + H+ + 13-methyl-trans-tetra-dec-2-enoyl-ACP => NAD + 13-methyl-tetra-decanoyl-ACP  (cytosol)
   Genes: M446_RS10580 and M446_RS07335 and M446_RS08310 and M446_RS29470

88. 13-methyl-tetra-decanoyl-ACP:malonyl-[acyl-carrier-protein] C-acyltransferase (decarboxylating), EC 2.3.1.0
   Malonyl-acyl-carrierprotein- + 13-methyl-tetra-decanoyl-ACP => CO2 + ACP + 15-methyl-3-oxo-hexa-decanoyl-ACP  (cytosol)
   Genes: M446_RS23355 and M446_RS30145 and M446_RS15315

89. 15-methyl-3-oxo-hexa-decanoyl-ACP:NADP+ oxidoreductase, EC 1.1.1.0
   NADPH + H+ + 15-methyl-3-oxo-hexa-decanoyl-ACP <=> NADP + 15-methyl-3-hydroxy-hexa-decanoyl-ACP  (cytosol)
   Genes: M446_RS01140 and M446_RS08170 and M446_RS28920 and M446_RS16200 and M446_RS27200 and M446_RS13150 and M446_RS15325 and M446_RS08185 and M446_RS29825 and M446_RS01545 and M446_RS14660 and M446_RS04435 and M446_RS15205 and M446_RS11305 and M446_RS09860 and M446_RS19990 and M446_RS34350 and M446_RS31570 and M446_RS17395 and M446_RS23360

90. 15-methyl-3-hydroxy-hexa-decanoyl-ACP hydro-lyase, EC 4.2.1.0
   15-methyl-3-hydroxy-hexa-decanoyl-ACP => H2O + 15-methyl-trans-hexa-dec-2-enoyl-ACP  (cytosol)

91. 15-methyl-trans-hexa-dec-2-enoyl-ACP:NAD+ oxidoreductase (A-specific), EC 1.3.1.0
   NADH + H+ + 15-methyl-trans-hexa-dec-2-enoyl-ACP => NAD + 15-methyl-hexa-decanoyl-ACP  (cytosol)
   Genes: M446_RS10580 and M446_RS08310 and M446_RS07335 and M446_RS29470

92. 4-methyl-3-oxo-pentanoyl-ACP:NADP+ oxidoreductase, EC 1.1.1.0
   NADPH + H+ + 4-methyl-3-oxo-pentanoyl-ACP <=> NADP + 4-methyl-3-hydroxy-pentanoyl-ACP  (cytosol)
   Genes: M446_RS01140 and M446_RS08170 and M446_RS28920 and M446_RS16200 and M446_RS27200 and M446_RS13150 and M446_RS15325 and M446_RS08185 and M446_RS29825 and M446_RS01545 and M446_RS19990 and M446_RS14660 and M446_RS04435 and M446_RS11305 and M446_RS09860 and M446_RS15205 and M446_RS34350 and M446_RS31570 and M446_RS17395 and M446_RS23360

93. 4-methyl-3-oxo-hexanoyl-ACP:NADP+ oxidoreductase, EC 1.1.1.0
   NADPH + H+ + 4-methyl-3-oxo-hexanoyl-ACP <=> NADP + 4-methyl-3-hydroxy-hexanoyl-ACP  (cytosol)
   Genes: M446_RS01140 and M446_RS08170 and M446_RS28920 and M446_RS16200 and M446_RS27200 and M446_RS15325 and M446_RS13150 and M446_RS08185 and M446_RS29825 and M446_RS01545 and M446_RS14660 and M446_RS04435 and M446_RS15205 and M446_RS11305 and M446_RS09860 and M446_RS19990 and M446_RS34350 and M446_RS31570 and M446_RS17395 and M446_RS23360

94. 4-methyl-3-hydroxy-hexanoyl-ACP hydro-lyase, EC 4.2.1.0
   4-methyl-3-hydroxy-hexanoyl-ACP => H2O + 4-methyl-trans-hex-2-enoyl-ACP  (cytosol)

95. 4-methyl-trans-hex-2-enoyl-ACP:NAD+ oxidoreductase (A-specific), EC 1.3.1.0
   NADH + H+ + 4-methyl-trans-hex-2-enoyl-ACP => NAD + 4-methyl-hexanoyl-ACP  (cytosol)
   Genes: M446_RS10580 and M446_RS07335 and M446_RS08310 and M446_RS29470

96. 4-methyl-hexanoyl-ACP:malonyl-[acyl-carrier-protein] C-acyltransferase (decarboxylating), EC 2.3.1.0
   Malonyl-acyl-carrierprotein- + 4-methyl-hexanoyl-ACP => CO2 + ACP + 6-methyl-3-oxo-octanoyl-ACP  (cytosol)
   Genes: M446_RS23355 and M446_RS30145 and M446_RS15315

97. 6-methyl-3-oxo-octanoyl-ACP:NADP+ oxidoreductase, EC 1.1.1.0
   NADPH + H+ + 6-methyl-3-oxo-octanoyl-ACP <=> NADP + 6-methyl-3-hydroxy-octanoyl-ACP  (cytosol)
   Genes: M446_RS01140 and M446_RS08170 and M446_RS28920 and M446_RS16200 and M446_RS27200 and M446_RS13150 and M446_RS15325 and M446_RS08185 and M446_RS29825 and M446_RS01545 and M446_RS19990 and M446_RS14660 and M446_RS04435 and M446_RS11305 and M446_RS09860 and M446_RS15205 and M446_RS34350 and M446_RS31570 and M446_RS17395 and M446_RS23360

98. 6-methyl-3-hydroxy-octanoyl-ACP hydro-lyase, EC 4.2.1.0
   6-methyl-3-hydroxy-octanoyl-ACP => H2O + 6-methyl-trans-oct-2-enoyl-ACP  (cytosol)

99. 6-methyl-trans-oct-2-enoyl-ACP:NAD+ oxidoreductase (A-specific), EC 1.3.1.0
   NADH + H+ + 6-methyl-trans-oct-2-enoyl-ACP => NAD + 6-methyl-octanoyl-ACP  (cytosol)
   Genes: M446_RS10580 and M446_RS08310 and M446_RS07335 and M446_RS29470

100. 6-methyl-octanoyl-ACP:malonyl-[acyl-carrier-protein] C-acyltransferase (decarboxylating), EC 2.3.1.0
   Malonyl-acyl-carrierprotein- + 6-methyl-octanoyl-ACP => CO2 + ACP + 8-methyl-3-oxo-decanoyl-ACP  (cytosol)
   Genes: M446_RS15315 and M446_RS30145 and M446_RS23355

101. 8-methyl-3-oxo-decanoyl-ACP:NADP+ oxidoreductase, EC 1.1.1.0
   NADPH + H+ + 8-methyl-3-oxo-decanoyl-ACP <=> NADP + 8-methyl-3-hydroxy-decanoyl-ACP  (cytosol)
   Genes: M446_RS01140 and M446_RS08170 and M446_RS28920 and M446_RS16200 and M446_RS13150 and M446_RS15325 and M446_RS27200 and M446_RS08185 and M446_RS29825 and M446_RS01545 and M446_RS19990 and M446_RS04435 and M446_RS14660 and M446_RS11305 and M446_RS09860 and M446_RS15205 and M446_RS34350 and M446_RS31570 and M446_RS17395 and M446_RS23360

102. 8-methyl-3-hydroxy-decanoyl-ACP hydro-lyase, EC 4.2.1.0
   8-methyl-3-hydroxy-decanoyl-ACP => H2O + 8-methyl-trans-dec-2-enoyl-ACP  (cytosol)

103. 8-methyl-trans-dec-2-enoyl-ACP:NAD+ oxidoreductase (A-specific), EC 1.3.1.0
   NADH + H+ + 8-methyl-trans-dec-2-enoyl-ACP => NAD + 8-methyl-decanoyl-ACP  (cytosol)
   Genes: M446_RS10580 and M446_RS07335 and M446_RS08310 and M446_RS29470

104. 8-methyl-decanoyl-ACP:malonyl-[acyl-carrier-protein] C-acyltransferase (decarboxylating), EC 2.3.1.0
   Malonyl-acyl-carrierprotein- + 8-methyl-decanoyl-ACP => CO2 + ACP + 10-methyl-3-oxo-dodecanoyl-ACP  (cytosol)
   Genes: M446_RS15315 and M446_RS30145 and M446_RS23355

105. 10-methyl-3-oxo-dodecanoyl-ACP:NADP+ oxidoreductase, EC 1.1.1.0
   NADPH + H+ + 10-methyl-3-oxo-dodecanoyl-ACP <=> NADP + 10-methyl-3-hydroxy-dodecanoyl-ACP  (cytosol)
   Genes: M446_RS01140 and M446_RS08170 and M446_RS28920 and M446_RS16200 and M446_RS13150 and M446_RS15325 and M446_RS27200 and M446_RS08185 and M446_RS29825 and M446_RS01545 and M446_RS04435 and M446_RS14660 and M446_RS15205 and M446_RS11305 and M446_RS09860 and M446_RS19990 and M446_RS34350 and M446_RS31570 and M446_RS17395 and M446_RS23360

106. 10-methyl-3-hydroxy-dodecanoyl-ACP hydro-lyase, EC 4.2.1.0
   10-methyl-3-hydroxy-dodecanoyl-ACP => H2O + 10-methyl-trans-dodec-2-enoyl-ACP  (cytosol)

107. 10-methyl-trans-dodec-2-enoyl-ACP:NAD+ oxidoreductase (A-specific), EC 1.3.1.0
   NADH + H+ + 10-methyl-trans-dodec-2-enoyl-ACP => NAD + 10-methyl-dodecanoyl-ACP  (cytosol)
   Genes: M446_RS10580 and M446_RS08310 and M446_RS07335 and M446_RS29470

108. 10-methyl-dodecanoyl-ACP:malonyl-[acyl-carrier-protein] C-acyltransferase (decarboxylating), EC 2.3.1.0
   Malonyl-acyl-carrierprotein- + 10-methyl-dodecanoyl-ACP => CO2 + ACP + 12-methyl-3-oxo-tetra-decanoyl-ACP  (cytosol)
   Genes: M446_RS23355 and M446_RS30145 and M446_RS15315